5-phospho-alpha-D-ribose 1-diphosphate biosynthesis in Ardenticatena maritima

Class: Metabolic intermediate biosynthesis. Proteins placed by automatic annotation (unreviewed entries).

Sub-pathway: 5-phospho-alpha-D-ribose 1-diphosphate from D-ribose 5-phosphate (route I)
Step 1 of 1: ribose-phosphate diphosphokinase (EC 2.7.6.1). Genes: prs (ARMA_2723, A0A0N0RFU7)
  D-ribose 5-phosphate + ATP = 5-phospho-alpha-D-ribose 1-diphosphate + AMP + H(+) [RHEA:15609]
